A KEGG organism pathway
Organism: Gluconobacter oxydans H24 (Prokaryotes > Bacteria > Alphaproteobacteria > Gluconobacter)
The steps and any description are KEGG's general ones. This genome's genes are matched to them by orthology.

Interactions and regulation (reference wiring, genes placed by orthology)
  Key: -> activation, -| inhibition, => induced expression, =| repressed expression, --- binding, -+- dissociation, ..> indirect effect, -/- lost interaction, ... state change.
  B932_2296 [MMAB] -> Cob(II)alamin (binding/association)

Genes
  B932_3422: 5-methyltetrahydrofolate--homocysteine methyltransferase [K00548; EC 2.1.1.13]
  B932_2296: adenosylcobalamin-dependent diol dehydratase gamma subunit [K00798; EC 2.5.1.17]

The pathway described above: Cobalamin transport and metabolism - Gluconobacter oxydans H24
KEGG pathway goh04980
Class: Organismal Systems > Digestive system
